Nucleotide-sugar metabolism in Leuconostoc litchii

Class: Carbohydrate metabolism. Proteins placed by automatic annotation (unreviewed entries).

Member: UTP--glucose-1-phosphate uridylyltransferase (EC 2.7.7.9). Genes: galU (ESZ47_04115, A0A6P2CR41)
  alpha-D-glucose 1-phosphate + UTP + H(+) = UDP-alpha-D-glucose + diphosphate [RHEA:19889]
